# Lipoic acid metabolism - Leptospira iowaensis
KEGG pathway liow00785
Organism: Leptospira iowaensis (Prokaryotes > Bacteria > Spirochaetota > Leptospira)
Genes are placed on KEGG's reference pathway by orthology. The organism may not use every step.
Only part of this genome's gene assignments is listed here.
Class: Metabolism > Metabolism of cofactors and vitamins

Lipoic acid biosynthesis, plants and bacteria, octanoyl-ACP => dihydrolipoyl-E2/H (module M00881, complete in this genome):
1) Octanoyl-[acp] => [Lipoyl-carrier protein E2]-N6-octanoyl-L-lysine. Octanoyl-[acp] + Lipoyl-carrier protein E2 <=> [Lipoyl-carrier protein E2]-N6-octanoyl-L-lysine + Acyl-carrier protein (R12427, EC 2.3.1.181). Catalysed by lipoyl(octanoyl) transferase: lipB (AB3N60_11655).
2) [Lipoyl-carrier protein E2]-N6-octanoyl-L-lysine => Enzyme N6-(dihydrolipoyl)lysine. [Lipoyl-carrier protein E2]-N6-octanoyl-L-lysine + [Fe-S] cluster scaffold protein carrying a [4Fe-4S]2+ cluster + 2 S-Adenosyl-L-methionine + 2 Reduced [2Fe-2S] ferredoxin + 8 H+ <=> Enzyme N6-(dihydrolipoyl)lysine + [Fe-S] cluster scaffold protein + 2 Hydrogen sulfide + 4 Fe2+ + 2 L-Methionine + 2 5'-Deoxyadenosine + 2 Oxidized [2Fe-2S] ferredoxin (R12423, EC 2.8.1.8). Catalysed by lipoyl synthase: lipA (AB3N60_07185).
3) From the substrate of step 1: Octanoyl-[acp] => [Glycine cleavage system H]-N6-octanoyl-L-lysine. Octanoyl-[acp] + Glycine cleavage system H <=> [Glycine cleavage system H]-N6-octanoyl-L-lysine + Acyl-carrier protein (R12428, EC 2.3.1.181). Catalysed by lipoyl(octanoyl) transferase: lipB.
4) [Glycine cleavage system H]-N6-octanoyl-L-lysine => Dihydrolipoylprotein. [Glycine cleavage system H]-N6-octanoyl-L-lysine + [Fe-S] cluster scaffold protein carrying a [4Fe-4S]2+ cluster + 2 S-Adenosyl-L-methionine + 2 Reduced [2Fe-2S] ferredoxin + 8 H+ <=> Dihydrolipoylprotein + [Fe-S] cluster scaffold protein + 2 Hydrogen sulfide + 4 Fe2+ + 2 L-Methionine + 2 5'-Deoxyadenosine + 2 Oxidized [2Fe-2S] ferredoxin (R12424, EC 2.8.1.8). Catalysed by lipoyl synthase: lipA.

Glycine cleavage system (module M00621, complete in this genome):
1) Glycine + Lipoylprotein <=> [Protein]-S8-aminomethyldihydrolipoyllysine + CO2 (R03425, EC 1.4.4.2). Catalysed by glycine cleavage system P protein (glycine dehydrogenase): gcvP (AB3N60_16130).
2) [Protein]-S8-aminomethyldihydrolipoyllysine + Tetrahydrofolate <=> Dihydrolipoylprotein + 5,10-Methylenetetrahydrofolate + Ammonia (R04125, EC 2.1.2.10). Catalysed by glycine cleavage system T protein (aminomethyltransferase): gcvT (AB3N60_16120).
3) Dihydrolipoylprotein <=> Lipoylprotein. Dihydrolipoylprotein + NAD+ <=> Lipoylprotein + NADH + H+ (R03815, EC 1.8.1.4). Catalysed by dihydrolipoyl dehydrogenase: lpdA (AB3N60_05120), lpdA (AB3N60_14725).
4) From the substrate of step 2: Glycine + Tetrahydrofolate => Ammonia + 5,10-Methylenetetrahydrofolate. Glycine + Tetrahydrofolate + NAD+ <=> 5,10-Methylenetetrahydrofolate + Ammonia + CO2 + NADH + H+ (R01221, EC 1.4.1.27). Catalysed by glycine cleavage system P protein (glycine dehydrogenase): gcvP; dihydrolipoyl dehydrogenase: lpdA; glycine cleavage system T protein (aminomethyltransferase): gcvT; glycine cleavage system H protein: gcvH (AB3N60_16125).

Further reactions:
- Pyruvate + Thiamin diphosphate => 2-(alpha-Hydroxyethyl)thiamine diphosphate. Pyruvate + Thiamin diphosphate <=> 2-(alpha-Hydroxyethyl)thiamine diphosphate + CO2 (R00014, EC 1.2.4.1). Catalysed by pyruvate dehydrogenase E1 component subunit alpha: pdhA (AB3N60_07695); pyruvate dehydrogenase E1 component subunit beta: AB3N60_07690.
- 2-(alpha-Hydroxyethyl)thiamine diphosphate + Enzyme N6-(lipoyl)lysine <=> [Dihydrolipoyllysine-residue acetyltransferase] S-acetyldihydrolipoyllysine + Thiamin diphosphate (R03270, EC 1.2.4.1). Catalysed by pyruvate dehydrogenase E1 component subunit alpha: pdhA; pyruvate dehydrogenase E1 component subunit beta: AB3N60_07690.
- Enzyme N6-(dihydrolipoyl)lysine <=> Enzyme N6-(lipoyl)lysine. Enzyme N6-(dihydrolipoyl)lysine + NAD+ <=> Enzyme N6-(lipoyl)lysine + NADH + H+ (R07618, EC 1.8.1.4). Catalysed by dihydrolipoyl dehydrogenase: lpdA.
- [Dihydrolipoyllysine-residue succinyltransferase] S-glutaryldihydrolipoyllysine => Enzyme N6-(dihydrolipoyl)lysine + Glutaryl-CoA. Glutaryl-CoA + Enzyme N6-(dihydrolipoyl)lysine <=> CoA + [Dihydrolipoyllysine-residue succinyltransferase] S-glutaryldihydrolipoyllysine (R02571, EC 2.3.1.61). Catalysed by 2-oxoglutarate dehydrogenase E2 component (dihydrolipoamide succinyltransferase): odhB (AB3N60_05125).
- [Dihydrolipoyllysine-residue succinyltransferase] S-succinyldihydrolipoyllysine => Succinyl-CoA + Enzyme N6-(dihydrolipoyl)lysine. Succinyl-CoA + Enzyme N6-(dihydrolipoyl)lysine <=> CoA + [Dihydrolipoyllysine-residue succinyltransferase] S-succinyldihydrolipoyllysine (R02570, EC 2.3.1.61). Catalysed by 2-oxoglutarate dehydrogenase E2 component (dihydrolipoamide succinyltransferase): odhB.

Modules complete in this genome:
- Glycine cleavage system (M00621)
- Lipoic acid biosynthesis, plants and bacteria, octanoyl-ACP => dihydrolipoyl-E2/H (M00881)
